Reactions with no subsystem in Herbidospora sakaeratensis NBRC 102641
Subsystem of EMBL GEMs Herbidospora sakaeratensis NBRC 102641, a genome-scale metabolic model of Herbidospora sakaeratensis NBRC 102641. It holds 21 reactions and 17 genes.

reaction | equation | compartment | EC | gene rule | PMID
ALCD3: Alcohol dehydrogenase (propanol) | Nicotinamide adenine dinucleotide + 1-Propanol <=> H+ + Nicotinamide adenine dinucleotide - reduced + Propanal | cytosol | 1.1.1.202 | WP_062339367.1 | -
CMLDC: 4 carboxymuconolactone decarboxylase | 4-Carboxymuconolactone => CO2 + H+ + 5-Oxo-4,5-dihydrofuran-2-acetate | cytosol | 4.1.1.44 | - | -
CYSTAi: Cysteine transaminase irreversible | L-Glutamate + Mercaptopyruvate => 2-Oxoglutarate + L-Cysteine | cytosol | 2.6.1.3 | WP_083977199.1 | -
CYSLY3: Cysteine lyase (nadph) | L-Cysteine + H+ + Nicotinamide adenine dinucleotide phosphate - reduced => L-Alanine + Hydrogen sulfide + Nicotinamide adenine dinucleotide phosphate | cytosol | - | WP_062332162.1 | -
Growth: Biomass reaction | 0.000215957 10-Formyltetrahydrofolate + 0.497466 L-Alanine + 0.000215957 S-Adenosyl-L-methionine + 0.286451 L-Arginine + 0.233442 L-Asparagine + 0.233442 L-Aspartate + 52.4155 ATP + 0.00504062 Calcium + 0.00504062 Chloride + 0.000557809 Coenzyme A + 9.68419e-05 Co2+ + 0.129292 CTP + 0.000686609 Cu2+ + 0.0886878 L-Cysteine + 0.0253397 DATP + 0.0261638 DCTP + 0.0261638 DGTP + 0.0253397 DTTP + 0.000215957 Flavin adenine dinucleotide oxidized + 0.00650293 Fe2+ + 0.00756142 Fe3+ + 0.254849 L-Glutamine + 0.254849 L-Glutamate + 0.59329 Glycine + 0.208303 GTP + 47.0666 H2O + 0.0917461 L-Histidine + 0.281354 L-Isoleucine + 0.189029 Potassium + 0.436303 L-Leucine + 0.332324 L-Lysine + 0.148832 L-Methionine + 0.00840103 Magnesium + 0.000215957 5,10-Methylenetetrahydrofolate + 0.000669178 Mn2+ + 9.68419e-05 Menaquinol 8 + 0.00177318 Nicotinamide adenine dinucleotide + 0.000432883 Nicotinamide adenine dinucleotide phosphate + 0.179414 L-Phenylalanine + 0.214074 L-Proline + 0.000215957 Pyridoxal 5'-phosphate + 0.000215957 Riboflavin + 0.208977 L-Serine + 0.004201 Sulfate + 0.000215957 5,6,7,8-Tetrahydrofolate + 0.000215957 Thiamine diphosphate + 0.245675 L-Threonine + 0.0550478 L-Tryptophan + 0.133541 L-Tyrosine + 0.0968419 Undecaprenyl-diphospho-N-acetylmuramoyl-(N-acetylglucosamine)-L-ala-D-glu-meso-2,6-diaminopimeloyl-D-ala-D-ala + 0.139553 UTP + 0.409798 L-Valine + 0.000330231 Zinc => 52.2462 ADP + 52.2462 H+ + 52.242 Phosphate + 0.749462 Diphosphate | cytosol | - | - | -
ECOAH5_2: 3 hydroxyacyl CoA dehydratase  3 hydroxydodecanoyl CoA | (S)-3-Hydroxydodecanoyl-CoA <=> H2O + Trans Dodec 2 enoyl CoA | cytosol | - | WP_062335474.1 | -
FLDO: NAD(P)H-flavin oxidoreductase | Reduced FMN + Nicotinamide adenine dinucleotide phosphate => FMN + H+ + Nicotinamide adenine dinucleotide phosphate - reduced | cytosol | 1.5.1.39 | WP_062334221.1 | -
HACD1_2: 3 hydroxyacyl CoA dehydrogenase  acetoacetyl CoA | Acetoacetyl-CoA + H+ + Nicotinamide adenine dinucleotide - reduced <=> Nicotinamide adenine dinucleotide + S 3 Hydroxybutyryl CoA | cytosol | - | WP_062330490.1 | -
ECOAH1_2: 3 hydroxyacyl CoA dehydratase  3 hydroxybutanoyl CoA | S 3 Hydroxybutyryl CoA <=> Crotonoyl-CoA + H2O | cytosol | - | WP_062335474.1 | -
KARA1i: Acetohydroxy acid isomeroreductase | (S)-2-Acetolactate + H+ + Nicotinamide adenine dinucleotide phosphate - reduced => (R)-2,3-Dihydroxy-3-methylbutanoate + Nicotinamide adenine dinucleotide phosphate | cytosol | 1.1.1.86 | WP_062341525.1 | -
NOX: NADH oxidase | H+ + Nicotinamide adenine dinucleotide - reduced + O2 => Hydrogen peroxide + Nicotinamide adenine dinucleotide | cytosol | 1.6.3.3 | WP_062338715.1 and WP_062340371.1 | -
OP4ENH3 | H2O + 2-Oxopent-4-enoate => 4-Hydroxy-2-oxopentanoate | cytosol | 4.2.1.80 | WP_062339246.1 | -
HOPNTAL3 | 4-Hydroxy-2-oxopentanoate => Acetaldehyde + Pyruvate | cytosol | 4.1.3.39 | WP_062339247.1 | -
AOR_CL: Acetaldehyde:ferredoxin oxidoreductase | Acetaldehyde + H2O + Ferredoxin (oxidized form 4:2) => Acetate + 3 H+ + Ferredoxin (reduced form 4:2) | cytosol | - | WP_062337362.1 | -
PGK_1: Phosphoglycerate kinase | 3-Phospho-D-glyceroyl phosphate + ADP <=> 3-Phospho-D-glycerate + ATP | cytosol | - | WP_062340392.1 | -
PGM_1: Phosphoglycerate mutase | 3-Phospho-D-glycerate <=> D-Glycerate 2-phosphate | cytosol | 5.4.2.12 | WP_062334250.1 | -
PPGKr | D-Glucose 6-phosphate + H2O => D-Glucose + Phosphate | cytosol | 3.1.3.9 | WP_063817911.1 | -
XYLI2i: Xylose isomerase | D-Fructose => D-Glucose | cytosol | 5.3.1.5 | WP_062341077.1 | -
CYSTGL_1: Cystathionine g lyase | H2O + L Cystathionine => 2-Oxobutanoate + L-Cysteine + Ammonium | cytosol | - | WP_062339950.1 | -
CYSTL_1: Cystathionine b lyase | H2O + L Cystathionine => L-Homocysteine + Ammonium + Pyruvate | cytosol | - | WP_062339950.1 | -
CYSTS_2: Cystathionine b synthase | L-Homocysteine + L-Serine => H2O + L Cystathionine | cytosol | - | - | -